Organism: Oryza sativa Kitaake
Source: MapMan bin assignment (PLAZA 5.0)

Genes assigned to this bin (2):
- OsKitaake02g236400
- OsKitaake04g177700

MapMan bin: Protein modification > phosphorylation > CMGC protein kinase superfamily > CDK protein kinase families > protein kinase (CDKG)
Identifier: 18.4.3.1.7
Parent bin: Protein modification > phosphorylation > CMGC protein kinase superfamily > CDK protein kinase families
